# Fluorobenzoate degradation - Phytohabitans suffuscus
KEGG pathway psuu00364
Organism: Phytohabitans suffuscus (Prokaryotes > Bacteria > Actinomycetota > Phytohabitans)
Projected from a reference pathway through KEGG orthologs, so not all of it need apply to this organism.
Class: Metabolism > Xenobiotics biodegradation and metabolism

Reactions:
* 2-Bromomaleylacetate => 2-Maleylacetate. 2-Bromomaleylacetate + NADH + H+ <=> 2-Maleylacetate + NAD+ + Bromide (R07781, EC 1.3.1.32). Catalysed by maleylacetate reductase: Psuf_069700.
* 5-Fluoromuconolactone => 2-Maleylacetate. 5-Fluoromuconolactone + H2O <=> 2-Maleylacetate + Hydrofluoric acid (R08120, EC 3.1.1.45). Catalysed by carboxymethylenebutenolidase: Psuf_042520, Psuf_082130.
* 3-Fluoro-cis,cis-muconate <=> 4-Fluoromuconolactone (R08116, EC 5.5.1.1). Catalysed by muconate cycloisomerase: Psuf_018500.
* 4-Fluoromuconolactone => 2-Maleylacetate. 4-Fluoromuconolactone + H2O <=> 2-Maleylacetate + Hydrofluoric acid (R08121, EC 3.1.1.45). Catalysed by carboxymethylenebutenolidase: Psuf_042520, Psuf_082130.
